A KEGG organism pathway
Organism: Saccharolobus caldissimus (Prokaryotes > Archaea > Thermoproteota > Saccharolobus)
Projected from a reference pathway through KEGG orthologs, so not all of it need apply to this organism.
Only part of this genome's gene assignments is listed here.

[Genes]
* SACC_09330: translation initiation factor 2 subunit 1 [K03237]
* SACC_19120: translation initiation factor 2 subunit 2 [K03238]
* SACC_06160: translation initiation factor 2 subunit 3 [K03242]

Name of this pathway: Integrated stress response (ISR) signaling pathway - Saccharolobus caldissimus
KEGG pathway scas04156
Class: Cellular Processes > Cell growth and death
